FMN biosynthesis in Abiotrophia defectiva ATCC 49176

Class: Cofactor biosynthesis. Proteins placed by automatic annotation (unreviewed entries).

Sub-pathway: FMN from riboflavin (ATP route)
Step 1 of 1: riboflavin kinase (EC 2.7.1.26); FAD synthase (EC 2.7.7.2). Genes: GCWU000182_001437 (W1Q2J2)
  riboflavin + ATP = FMN + ADP + H(+) [RHEA:14357]
  FMN + ATP + H(+) = FAD + diphosphate [RHEA:17237]
